# Fatty acid elongation - Onychostoma macrolepis
KEGG pathway omc00062
Organism: Onychostoma macrolepis (Eukaryotes > Animals > Fishes > Cypriniformes)
Derived from the reference map by orthology, which does not show that the pathway is active here.
Class: Metabolism > Lipid metabolism

## Fatty acid elongation in mitochondria (module M00085, complete in this genome)
(1) Acyl-CoA + Acetyl-CoA => 3-Oxoacyl-CoA. Acyl-CoA + Acetyl-CoA <=> CoA + 3-Oxoacyl-CoA (R00391, EC 2.3.1.16). Catalysed by acetyl-CoA acyltransferase 2: acaa2 (131545485); acetyl-CoA acyltransferase: hadhb (131526915).
(2) 3-Oxoacyl-CoA <=> (3S)-3-Hydroxyacyl-CoA. (3S)-3-Hydroxyacyl-CoA + NAD+ <=> 3-Oxoacyl-CoA + NADH + H+ (R01778, EC 1.1.1.211, 1.1.1.35). Catalysed by 3-hydroxyacyl-CoA dehydrogenase: hadh (131548998); enoyl-CoA hydratase / long-chain 3-hydroxyacyl-CoA dehydrogenase: hadhab (131523450), hadhaa (131526914).
(3) (3S)-3-Hydroxyacyl-CoA <=> trans-2,3-Dehydroacyl-CoA. (3S)-3-Hydroxyacyl-CoA <=> trans-2,3-Dehydroacyl-CoA + H2O (R02685, EC 4.2.1.17). Catalysed by enoyl-CoA hydratase: echs1 (131552320); enoyl-CoA hydratase / long-chain 3-hydroxyacyl-CoA dehydrogenase: hadhab, hadhaa.
(4) trans-2,3-Dehydroacyl-CoA => Acyl-CoA. Acyl-CoA + NADP+ <=> trans-2,3-Dehydroacyl-CoA + NADPH + H+ (R07162, EC 1.3.1.38). Catalysed by mitochondrial enoyl-[acyl-carrier protein] reductase / trans-2-enoyl-CoA reductase: mecr (131522487).
(5) From the substrate of step 1: Butanoyl-CoA + Acetyl-CoA => 3-Oxohexanoyl-CoA. Acetyl-CoA + Butanoyl-CoA <=> CoA + 3-Oxohexanoyl-CoA (R01177, EC 2.3.1.16). Catalysed by acetyl-CoA acyltransferase 2: acaa2; acetyl-CoA acyltransferase: hadhb.
(6) 3-Oxohexanoyl-CoA <=> (S)-Hydroxyhexanoyl-CoA. (S)-Hydroxyhexanoyl-CoA + NAD+ <=> 3-Oxohexanoyl-CoA + NADH + H+ (R04748, EC 1.1.1.211, 1.1.1.35). Catalysed by 3-hydroxyacyl-CoA dehydrogenase: hadh; enoyl-CoA hydratase / long-chain 3-hydroxyacyl-CoA dehydrogenase: hadhab, hadhaa.
(7) (S)-Hydroxyhexanoyl-CoA <=> trans-Hex-2-enoyl-CoA. (S)-Hydroxyhexanoyl-CoA <=> trans-Hex-2-enoyl-CoA + H2O (R04749, EC 4.2.1.17). Catalysed by enoyl-CoA hydratase: echs1; enoyl-CoA hydratase / long-chain 3-hydroxyacyl-CoA dehydrogenase: hadhab, hadhaa.
(8) trans-Hex-2-enoyl-CoA => Hexanoyl-CoA. trans-Hex-2-enoyl-CoA + NADPH + H+ <=> Hexanoyl-CoA + NADP+ (R06985, EC 1.3.1.38). Catalysed by mitochondrial enoyl-[acyl-carrier protein] reductase / trans-2-enoyl-CoA reductase: mecr.
(9) Hexanoyl-CoA + Acetyl-CoA => 3-Oxooctanoyl-CoA. Hexanoyl-CoA + Acetyl-CoA <=> CoA + 3-Oxooctanoyl-CoA (R04747, EC 2.3.1.16). Catalysed by acetyl-CoA acyltransferase 2: acaa2; acetyl-CoA acyltransferase: hadhb.
(10) 3-Oxooctanoyl-CoA <=> (S)-3-Hydroxyoctanoyl-CoA. (S)-3-Hydroxyoctanoyl-CoA + NAD+ <=> 3-Oxooctanoyl-CoA + NADH + H+ (R04745, EC 1.1.1.211, 1.1.1.35). Catalysed by 3-hydroxyacyl-CoA dehydrogenase: hadh; enoyl-CoA hydratase / long-chain 3-hydroxyacyl-CoA dehydrogenase: hadhab, hadhaa.
(11) (S)-3-Hydroxyoctanoyl-CoA <=> trans-Oct-2-enoyl-CoA. (S)-3-Hydroxyoctanoyl-CoA <=> trans-Oct-2-enoyl-CoA + H2O (R04746, EC 4.2.1.17). Catalysed by enoyl-CoA hydratase: echs1; enoyl-CoA hydratase / long-chain 3-hydroxyacyl-CoA dehydrogenase: hadhab, hadhaa.
(12) trans-Oct-2-enoyl-CoA => Octanoyl-CoA. Octanoyl-CoA + NADP+ <=> trans-Oct-2-enoyl-CoA + NADPH + H+ (R03776, EC 1.3.1.38). Catalysed by mitochondrial enoyl-[acyl-carrier protein] reductase / trans-2-enoyl-CoA reductase: mecr.
(13) Octanoyl-CoA + Acetyl-CoA => 3-Oxodecanoyl-CoA. Octanoyl-CoA + Acetyl-CoA <=> CoA + 3-Oxodecanoyl-CoA (R03778, EC 2.3.1.16). Catalysed by acetyl-CoA acyltransferase 2: acaa2; acetyl-CoA acyltransferase: hadhb.
(14) 3-Oxodecanoyl-CoA <=> (S)-Hydroxydecanoyl-CoA. (S)-Hydroxydecanoyl-CoA + NAD+ <=> 3-Oxodecanoyl-CoA + NADH + H+ (R04743, EC 1.1.1.211, 1.1.1.35). Catalysed by 3-hydroxyacyl-CoA dehydrogenase: hadh; enoyl-CoA hydratase / long-chain 3-hydroxyacyl-CoA dehydrogenase: hadhab, hadhaa.
(15) (S)-Hydroxydecanoyl-CoA <=> trans-Dec-2-enoyl-CoA. (S)-Hydroxydecanoyl-CoA <=> trans-Dec-2-enoyl-CoA + H2O (R04744, EC 4.2.1.17). Catalysed by enoyl-CoA hydratase: echs1; enoyl-CoA hydratase / long-chain 3-hydroxyacyl-CoA dehydrogenase: hadhab, hadhaa.
(16) trans-Dec-2-enoyl-CoA => Decanoyl-CoA. Decanoyl-CoA + NADP+ <=> trans-Dec-2-enoyl-CoA + NADPH + H+ (R04753, EC 1.3.1.38). Catalysed by mitochondrial enoyl-[acyl-carrier protein] reductase / trans-2-enoyl-CoA reductase: mecr.
(17) Decanoyl-CoA + Acetyl-CoA => 3-Oxododecanoyl-CoA. Decanoyl-CoA + Acetyl-CoA <=> CoA + 3-Oxododecanoyl-CoA (R04742, EC 2.3.1.16). Catalysed by acetyl-CoA acyltransferase 2: acaa2; acetyl-CoA acyltransferase: hadhb.
(18) 3-Oxododecanoyl-CoA <=> (S)-3-Hydroxydodecanoyl-CoA. (S)-3-Hydroxydodecanoyl-CoA + NAD+ <=> 3-Oxododecanoyl-CoA + NADH + H+ (R04741, EC 1.1.1.211, 1.1.1.35). Catalysed by 3-hydroxyacyl-CoA dehydrogenase: hadh; enoyl-CoA hydratase / long-chain 3-hydroxyacyl-CoA dehydrogenase: hadhab, hadhaa.
(19) (S)-3-Hydroxydodecanoyl-CoA <=> 2-trans-Dodecenoyl-CoA. (S)-3-Hydroxydodecanoyl-CoA <=> 2-trans-Dodecenoyl-CoA + H2O (R04170, EC 4.2.1.17). Catalysed by enoyl-CoA hydratase: echs1; enoyl-CoA hydratase / long-chain 3-hydroxyacyl-CoA dehydrogenase: hadhab, hadhaa.
(20) 2-trans-Dodecenoyl-CoA => Lauroyl-CoA. Lauroyl-CoA + NADP+ <=> 2-trans-Dodecenoyl-CoA + NADPH + H+ (R03856, EC 1.3.1.38). Catalysed by mitochondrial enoyl-[acyl-carrier protein] reductase / trans-2-enoyl-CoA reductase: mecr.
(21) Lauroyl-CoA + Acetyl-CoA => 3-Oxotetradecanoyl-CoA. Lauroyl-CoA + Acetyl-CoA <=> CoA + 3-Oxotetradecanoyl-CoA (R03858, EC 2.3.1.16). Catalysed by acetyl-CoA acyltransferase 2: acaa2; acetyl-CoA acyltransferase: hadhb.
(22) 3-Oxotetradecanoyl-CoA <=> (S)-3-Hydroxytetradecanoyl-CoA. (S)-3-Hydroxytetradecanoyl-CoA + NAD+ <=> 3-Oxotetradecanoyl-CoA + NADH (R04739, EC 1.1.1.211, 1.1.1.35). Catalysed by 3-hydroxyacyl-CoA dehydrogenase: hadh; enoyl-CoA hydratase / long-chain 3-hydroxyacyl-CoA dehydrogenase: hadhab, hadhaa.
(23) (S)-3-Hydroxytetradecanoyl-CoA <=> trans-Tetradec-2-enoyl-CoA. (S)-3-Hydroxytetradecanoyl-CoA <=> trans-Tetradec-2-enoyl-CoA + H2O (R04740, EC 4.2.1.17). Catalysed by enoyl-CoA hydratase: echs1; enoyl-CoA hydratase / long-chain 3-hydroxyacyl-CoA dehydrogenase: hadhab, hadhaa.
(24) trans-Tetradec-2-enoyl-CoA => Tetradecanoyl-CoA. Tetradecanoyl-CoA + NADP+ <=> trans-Tetradec-2-enoyl-CoA + NADPH + H+ (R03989, EC 1.3.1.38). Catalysed by mitochondrial enoyl-[acyl-carrier protein] reductase / trans-2-enoyl-CoA reductase: mecr.
(25) Tetradecanoyl-CoA + Acetyl-CoA => 3-Oxopalmitoyl-CoA. Tetradecanoyl-CoA + Acetyl-CoA <=> CoA + 3-Oxopalmitoyl-CoA (R03991, EC 2.3.1.16). Catalysed by acetyl-CoA acyltransferase 2: acaa2; acetyl-CoA acyltransferase: hadhb.
(26) 3-Oxopalmitoyl-CoA <=> (S)-3-Hydroxyhexadecanoyl-CoA. (S)-3-Hydroxyhexadecanoyl-CoA + NAD+ <=> 3-Oxopalmitoyl-CoA + NADH + H+ (R04737, EC 1.1.1.211, 1.1.1.35). Catalysed by 3-hydroxyacyl-CoA dehydrogenase: hadh; enoyl-CoA hydratase / long-chain 3-hydroxyacyl-CoA dehydrogenase: hadhab, hadhaa.
(27) (S)-3-Hydroxyhexadecanoyl-CoA <=> trans-Hexadec-2-enoyl-CoA. (S)-3-Hydroxyhexadecanoyl-CoA <=> trans-Hexadec-2-enoyl-CoA + H2O (R04738, EC 4.2.1.17). Catalysed by enoyl-CoA hydratase: echs1; enoyl-CoA hydratase / long-chain 3-hydroxyacyl-CoA dehydrogenase: hadhab, hadhaa.
(28) trans-Hexadec-2-enoyl-CoA => Palmitoyl-CoA. Palmitoyl-CoA + NADP+ <=> trans-Hexadec-2-enoyl-CoA + NADPH + H+ (R01278, EC 1.3.1.38). Catalysed by mitochondrial enoyl-[acyl-carrier protein] reductase / trans-2-enoyl-CoA reductase: mecr.

## Further reactions
* Palmitoyl-CoA => Hexadecanoic acid. Palmitoyl-CoA + H2O <=> CoA + Hexadecanoic acid (R01274, EC 3.1.2.2, 3.1.2.22). Catalysed by acyl-coenzyme A thioesterase 1/2/4: acot19 (131533937), acot20 (131527457); palmitoyl-protein thioesterase: ppt1 (131526189), ppt2b (131526281), ppt2a.2 (131520519); acyl-coenzyme A thioesterase 7: acot7 (131545587).
* Malonyl-CoA + Very-long-chain acyl-CoA => Very-long-chain 3-oxoacyl-CoA. Very-long-chain acyl-CoA + Malonyl-CoA <=> Very-long-chain 3-oxoacyl-CoA + CO2 + CoA (R10825, EC 2.3.1.199). Catalysed by elongation of very long chain fatty acids protein 6: elovl6l (131551685), elovl6 (131553565); elongation of very long chain fatty acids protein 2: elovl2 (131533704); elongation of very long chain fatty acids protein 5: elovl5 (131552800); elongation of very long chain fatty acids protein 1: elovl1b (131549290), elovl1a (131529289); elongation of very long chain fatty acids protein 4: elovl4b (131531954), elovl8b (131545524), elovl8a (131552936), elovl4a (131522207); elongation of very long chain fatty acids protein 7: elovl7b (131548187), elovl7a (131545681).
* Very-long-chain 3-oxoacyl-CoA => Very-long-chain (3R)-3-hydroxyacyl-CoA. Very-long-chain (3R)-3-hydroxyacyl-CoA + NADP+ <=> Very-long-chain 3-oxoacyl-CoA + NADPH + H+ (R10826, EC 1.1.1.330). Catalysed by 17beta-estradiol 17-dehydrogenase / very-long-chain 3-oxoacyl-CoA reductase: hsd17b12a (131534867), hsd17b12b (131544550), hsd20b2 (131540262).
* Very-long-chain (3R)-3-hydroxyacyl-CoA => Very-long-chain trans-2,3-dehydroacyl-CoA. Very-long-chain (3R)-3-hydroxyacyl-CoA <=> Very-long-chain trans-2,3-dehydroacyl-CoA + H2O (R10827, EC 4.2.1.134). Catalysed by very-long-chain (3R)-3-hydroxyacyl-CoA dehydratase: hacd3 (131524672), hacd4 (131543352), hacd1 (131543398), hacd2 (131546898).
* Very-long-chain trans-2,3-dehydroacyl-CoA => Long-chain acyl-CoA. Very-long-chain acyl-CoA + NADP+ <=> Very-long-chain trans-2,3-dehydroacyl-CoA + NADPH + H+ (R10828, EC 1.3.1.93). Catalysed by very-long-chain enoyl-CoA reductase: tecrl2a (131532888), tecrb (131525560), tecrl2b (131525839), tecra (131537403).
* Long-chain acyl-CoA => Long-chain fatty acid. Long-chain acyl-CoA + H2O <=> Long-chain fatty acid + CoA (R09450, EC 3.1.2.2). Catalysed by acyl-coenzyme A thioesterase 1/2/4: acot19, acot20; acyl-coenzyme A thioesterase THEM4: them4 (131522359); acyl-coenzyme A thioesterase 7: acot7.

## Compounds on the reference map, across all species
Acetyl-CoA; Acyl-CoA; Malonyl-CoA; Butanoyl-CoA; Palmitoyl-CoA; Fatty acid; Hexadecanoic acid; 3-Oxoacyl-CoA; 2,3-Dehydroacyl-CoA; Long-chain fatty acid; (3S)-3-Hydroxyacyl-CoA; trans-2,3-Dehydroacyl-CoA; Lauroyl-CoA; Octanoyl-CoA; Tetradecanoyl-CoA; Long-chain acyl-CoA; 2-trans-Dodecenoyl-CoA; (S)-3-Hydroxyhexadecanoyl-CoA; 3-Oxopalmitoyl-CoA; (S)-3-Hydroxytetradecanoyl-CoA; 3-Oxotetradecanoyl-CoA; (S)-3-Hydroxydodecanoyl-CoA; 3-Oxododecanoyl-CoA; (S)-Hydroxydecanoyl-CoA; 3-Oxodecanoyl-CoA; (S)-3-Hydroxyoctanoyl-CoA; 3-Oxooctanoyl-CoA; (S)-Hydroxyhexanoyl-CoA; 3-Oxohexanoyl-CoA; Hexanoyl-CoA; trans-Hex-2-enoyl-CoA; trans-Hexadec-2-enoyl-CoA; trans-Tetradec-2-enoyl-CoA; Decanoyl-CoA; trans-Dec-2-enoyl-CoA; trans-Oct-2-enoyl-CoA; Very-long-chain acyl-CoA; Very-long-chain 3-oxoacyl-CoA; Very-long-chain (3R)-3-hydroxyacyl-CoA; Very-long-chain trans-2,3-dehydroacyl-CoA

## Modules complete in this genome
* Fatty acid elongation in endoplasmic reticulum (M00415)
* Fatty acid elongation in mitochondria (M00085)

## Related pathways
* Fatty acid degradation
